Pyruvate fermentation to lactate in Neophocaena asiaeorientalis asiaeorientalis

Class: Fermentation. Proteins placed by automatic annotation (unreviewed entries).

Sub-pathway: (S)-lactate from pyruvate
Step 1 of 1: L-lactate dehydrogenase (EC 1.1.1.27). Genes: LDHB (A0A341AGL2), LOC112401637 (A0A341BPX0), LOC112412913 (A0A341D193)
  (S)-lactate + NAD(+) = pyruvate + NADH + H(+) [RHEA:23444]
